One subsystem of EMBL GEMs Halioglobus pacificus RR3 57, a genome-scale metabolic model of Halioglobus pacificus RR3 57: 9 reactions and 16 genes.
The model file names no subsystems; reactions are grouped by the subsystem or pathway that their identifiers have in BiGG, VMH, KEGG or MetaCyc, so a group may be only a fragment of its pathway.

1. Acetyl-CoA synthetase, EC 6.2.1.1
   Acetate + ATP + CoA → Acetyl-CoA + AMP + Diphosphate  (cytosol)
   Genes: WP_076000091.1 or WP_076000267.1 or WP_076002100.1

2. Acetaldehyde dehydrogenase (acetylating), EC 1.2.1.10
   Acetaldehyde + CoA + NAD+ ⇌ Acetyl-CoA + H+ + NADH  (cytosol)
   Genes: WP_076000593.1 or WP_076000725.1

3. Acetaldehyde dehydrogenase
   Acetyl-CoA + 2 H+ + 2 NADH → CoA + Ethanol + 2 NAD+  (cytosol)
   Genes: WP_076000593.1

4. Alcohol dehydrogenase (ethanol), EC 1.1.1.71
   Ethanol + NAD+ ⇌ Acetaldehyde + H+ + NADH  (cytosol)
   Genes: WP_075998484.1 or WP_076000147.1 or WP_076000593.1 or WP_076001249.1 or WP_076001728.1 or WP_076001835.1 or WP_076002459.1

5. Alcohol dehydrogenase  reverse rxn  acetaldehyde   ethanol, EC 1.1.1.71
   Acetaldehyde + H+ + NADH → Ethanol + NAD+  (cytosol)
   Genes: WP_076000147.1 or WP_076000593.1 or WP_076001728.1 or WP_076002459.1

6. Aldose reductase (acetol)
   Acetol + H+ + NADPH → (S)-Propane-1,2-diol + NADP+  (cytosol)
   Genes: WP_076001249.1

7. Lactate racemase, EC 5.1.2.1
   L-Lactate ⇌ D-Lactate  (cytosol)

8. Oxaloacetate decarboxylase, EC 4.1.1.3
   H+ + Oxaloacetate → CO2 + Pyruvate  (cytosol)
   Genes: WP_076001710.1 or (WP_076001695.1 and WP_076001696.1 and WP_076001697.1)

9. Pyruvate synthase
   CoA + 2 Flavodoxin semi oxidized + Pyruvate → Acetyl-CoA + CO2 + 2 Flavodoxin reduced + H+  (cytosol)
   Genes: WP_076001101.1

Genes: WP_076000593.1, WP_076000725.1, WP_076000091.1, WP_076000267.1, WP_076002100.1, WP_076000147.1, WP_076001728.1, WP_076002459.1, WP_075998484.1, WP_076001249.1, WP_076001835.1, WP_076001710.1, WP_076001695.1, WP_076001696.1, WP_076001697.1, WP_076001101.1

Subsystem: Pyruvate metabolism